L-methionine biosynthesis via de novo pathway in Scytalidium lignicola

Class: Amino-acid biosynthesis. Proteins placed by automatic annotation (unreviewed entries).

Sub-pathway: L-homoserine from L-aspartate
Step 3 of 3: homoserine dehydrogenase (EC 1.1.1.3). Genes: B7463_g995 (A0A3E2HPW3)
  L-homoserine + NADP(+) = L-aspartate 4-semialdehyde + NADPH + H(+) [RHEA:15761]

Not placed at a step:
Other members. Genes: B7463_g10241 (A0A3E2GY58)
